Polyketide sugar unit biosynthesis - Delftia acidovorans
KEGG pathway dac00523
Organism: Delftia acidovorans (Prokaryotes > Bacteria > Betaproteobacteria > Delftia)
Genes are placed on KEGG's reference pathway by orthology. The organism may not use every step.
Class: Metabolism > Metabolism of terpenoids and polyketides

dTDP-L-Rha biosynthesis, Glc-1P => dTDP-L-Rha (module M00793, complete in this genome):
1. D-Glucose 1-phosphate => dTDP-glucose. dTTP + D-Glucose 1-phosphate <=> Diphosphate + dTDP-glucose (R02328, EC 2.7.7.24). Catalysed by glucose-1-phosphate thymidylyltransferase: Daci_1277.
2. dTDP-glucose => dTDP-4-oxo-6-deoxy-D-glucose. dTDP-glucose <=> dTDP-4-oxo-6-deoxy-D-glucose + H2O (R06513, EC 4.2.1.46). Catalysed by dTDP-glucose 4,6-dehydratase: Daci_1275.
3. dTDP-4-oxo-6-deoxy-D-glucose <=> dTDP-4-dehydro-beta-L-rhamnose (R06514, EC 5.1.3.13). Catalysed by dTDP-4-dehydrorhamnose 3,5-epimerase: Daci_1278.
4. dTDP-4-dehydro-beta-L-rhamnose => dTDP-L-rhamnose. dTDP-L-rhamnose + NADP+ <=> dTDP-4-dehydro-beta-L-rhamnose + NADPH + H+ (R02777, EC 1.1.1.133). Catalysed by dTDP-4-dehydrorhamnose reductase: Daci_1276.

Modules complete in this genome:
  dTDP-L-Rha biosynthesis, Glc-1P => dTDP-L-Rha (M00793)
